L-cysteine biosynthesis in Hanamia caeni

Class: Amino-acid biosynthesis. Proteins placed by automatic annotation (unreviewed entries).

Sub-pathway: L-cysteine from L-serine
Step 2 of 2: cysteine synthase (EC 2.5.1.47). Genes: cysM (EFY79_05390, A0A3M9NMS1)
  O-acetyl-L-serine + hydrogen sulfide = L-cysteine + acetate [RHEA:14829]
